Organism: Pseudoduganella ginsengisoli. Proteins placed by automatic annotation (unreviewed entries).

Sub-pathway: CMP-3-deoxy-D-manno-octulosonate from 3-deoxy-D-manno-octulosonate and CTP
Step 1 of 1: 3-deoxy-manno-octulosonate cytidylyltransferase (EC 2.7.7.38). Genes: kdsB (GM668_18410, A0A6L6Q2J8)
  3-deoxy-alpha-D-manno-oct-2-ulosonate + CTP = CMP-3-deoxy-beta-D-manno-octulosonate + diphosphate [RHEA:23448]

Pathway: CMP-3-deoxy-D-manno-octulosonate biosynthesis (nucleotide-sugar biosynthesis) in Pseudoduganella ginsengisoli.
